Pentose phosphate pathway in Persephonella marina EX-H1

Genome GCF_000021565.1 (Aquificota); 4 of 8 orthologous groups present.

- Rpe, Ribulose-5-phosphate 3-epimerase (COG0036; EC 5.1.3.1): PERMA_RS03165 (WP_012675297.1, 225 aa)
  D-ribulose 5-phosphate = D-xylulose 5-phosphate
- RpiB, Ribose 5-phosphate isomerase B (COG0698; EC 5.3.1.6): PERMA_RS05485 (WP_015898864.1, 148 aa)
  aldehydo-D-ribose 5-phosphate = D-ribulose 5-phosphate
- TktA, Transketolase (COG0021; EC 2.2.1.1): PERMA_RS08450 (WP_012676169.1, 664 aa)
  D-sedoheptulose 7-phosphate + D-glyceraldehyde 3-phosphate = aldehydo-D-ribose 5-phosphate + D-xylulose 5-phosphate
- TalB, Transaldolase (COG0176; EC 2.2.1.2): PERMA_RS04535 (WP_012675488.1, 218 aa)
  D-sedoheptulose 7-phosphate + D-glyceraldehyde 3-phosphate = D-erythrose 4-phosphate + beta-D-fructose 6-phosphate
Not found in this genome: Zwf (COG0364), Pgl (COG0363), Gnd (COG0362), RpiA (COG0120)
